# Lysosome - Flavobacterium branchiophilum
KEGG pathway fbr04142
Organism: Flavobacterium branchiophilum (Prokaryotes > Bacteria > Bacteroidota > Flavobacterium)
Projected from a reference pathway through KEGG orthologs, so not all of it need apply to this organism.
Only part of this genome's gene assignments is listed here.
Class: Cellular Processes > Transport and catabolism

Lysosomes are membrane-delimited organelles in animal cells serving as the cell's main digestive compartment to which all sorts of macromolecules are delivered for degradation. They contain more than 40 hydrolases in an acidic environment (pH of about 5). After synthesis in the ER, lysosomal enzymes are decorated with mannose-6-phosphate residues, which are recognized by mannose-6-phosphate receptors in the trans-Golgi network. They are packaged into clathrin-coated vesicles and are transported to late endosomes. Substances for digestion are acquired by the lysosomes via a series of processes including endocytosis, phagocytosis, and autophagy.

## Genes
- FBFL15_1324: Glycoside hydrolase precursor, family 30 [K01201; EC 3.2.1.45]
